Clusters of the STRING functional association network
Organism: Rosa chinensis
Each line gives the genes, then the name.

A0A2P6PLD6, A0A2P6QNU4, A0A2P6QNV2, A0A2P6QPH9, A0A2P6QSP8, A0A2P6RN95 -> Hsp90 protein binding, and Vegetative phase change
A0A2P6QJ92, A0A2P6QS55, A0A2P6R0G2, A0A2P6RVD4, A0A2P6RWG8 -> Hydroxycinnamoyltransferase activity, and Acyl chain remodeling of DAG and TAG
A0A2P6PAU5, A0A2P6QJ81, A0A2P6QJ94, A0A2P6QMX4, A0A2P6QMY9, A0A2P6R0V9, A0A2P6R1U7, A0A2P6RH39, A0A2P6RVD1, A0A2P6SJZ9 -> Hydroxycinnamoyltransferase activity, and Acyl chain remodeling of DAG and TAG
A0A2P6QJ94, A0A2P6QMX4, A0A2P6RH39, A0A2P6RVD1, A0A2P6SJZ9 -> Hydroxycinnamoyltransferase activity, and Acyl chain remodeling of DAG and TAG
A0A2P6PAU5, A0A2P6QJ81, A0A2P6QMY9, A0A2P6R0V9, A0A2P6R1U7 -> 4-coumarate-CoA ligase activity, and Hydroxycinnamoyltransferase activity
A0A2P6P4C3, A0A2P6P531, A0A2P6PM74, A0A2P6PUS9, A0A2P6PXA6, A0A2P6QKX2, A0A2P6QNG2, A0A2P6QNH0, A0A2P6QQ71, A0A2P6QRP6, A0A2P6QTD9, A0A2P6R0H7, A0A2P6RJI2, A0A2P6RK14, A0A2P6RK21, A0A2P6RK35, A0A2P6RKD7, A0A2P6RKE5, A0A2P6RM22, A0A2P6RMM2, A0A2P6RV26, A0A2P6RVH6, A0A2P6SD62, A0A2P6SIU6, A0A2P6SIY5, A0A2P6SKL6, A0A2P6SPI3, A0A2P6SPV4 -> Methyltransferase domain, and Dimerisation domain
A0A2P6P4C3, A0A2P6P531, A0A2P6PM74, A0A2P6PXA6, A0A2P6QKX2, A0A2P6QNG2, A0A2P6QNH0, A0A2P6QQ71, A0A2P6QRP6, A0A2P6QTD9, A0A2P6R0H7, A0A2P6RJI2, A0A2P6RK14, A0A2P6RK21, A0A2P6RM22, A0A2P6RMM2, A0A2P6RV26, A0A2P6RVH6, A0A2P6SD62, A0A2P6SIY5, A0A2P6SPI3, A0A2P6SPV4 -> Mixed, incl. 4-coumarate-CoA ligase activity, and Methyltransferase domain
A0A2P6P4C3, A0A2P6P531, A0A2P6PM74, A0A2P6PXA6, A0A2P6QKX2, A0A2P6QNG2, A0A2P6QNH0, A0A2P6QTD9, A0A2P6R0H7, A0A2P6RJI2, A0A2P6RM22, A0A2P6RV26, A0A2P6RVH6, A0A2P6SD62, A0A2P6SPI3, A0A2P6SPV4 -> Mixed, incl. 4-coumarate-CoA ligase activity, and cinnamoyl-CoA reductase activity
A0A2P6P531, A0A2P6PM74, A0A2P6QKX2, A0A2P6QNG2, A0A2P6QNH0, A0A2P6RV26, A0A2P6RVH6, A0A2P6SD62, A0A2P6SPI3, A0A2P6SPV4 -> Mixed, incl. 4-coumarate-CoA ligase activity, and cinnamoyl-CoA reductase activity
A0A2P6PM74, A0A2P6QKX2, A0A2P6SD62, A0A2P6SPI3, A0A2P6SPV4 -> Mixed, incl. cinnamoyl-CoA reductase activity, and 4-coumarate-CoA ligase activity
A0A2P6PER0, A0A2P6QSQ7, A0A2P6S7M2, A0A2P6S7N6, A0A2P6SJY0 -> Chalcone synthase activity, and Chalcone--flavonone isomerase
A0A2P6P4C2, A0A2P6P4E1, A0A2P6P9X0, A0A2P6P9X2, A0A2P6P9Y4, A0A2P6PLT8, A0A2P6PLV0, A0A2P6PZD2, A0A2P6PZP1, A0A2P6Q6H6, A0A2P6Q6I5, A0A2P6Q6J2, A0A2P6Q8L9, A0A2P6Q8M9, A0A2P6QER0, A0A2P6QKM5, A0A2P6QLI5, A0A2P6QMU1, A0A2P6QMV0, A0A2P6QMW0, A0A2P6QMW7, A0A2P6QYC1, A0A2P6QZ82, A0A2P6R195, A0A2P6R493, A0A2P6R4H5, A0A2P6R4Q0, A0A2P6RGC8, A0A2P6RHC4, A0A2P6RIV5, A0A2P6RJI6, A0A2P6RJK6, A0A2P6RLM8, A0A2P6RMK9, A0A2P6RMM9, A0A2P6RMN8, A0A2P6RMR6, A0A2P6RN98, A0A2P6RNB0, A0A2P6RNZ5, A0A2P6RQ78, A0A2P6RS32, A0A2P6RS41, A0A2P6S2E9, A0A2P6S2F0, A0A2P6S524, A0A2P6S6F7, A0A2P6S6H3, A0A2P6SLM6, A0A2P6SLN2 -> Hydrogen peroxide, and Cinnamyl alcohol dehydrogenase-like
A0A2P6P4C2, A0A2P6P4E1, A0A2P6P9X0, A0A2P6P9X2, A0A2P6P9Y4, A0A2P6PLT8, A0A2P6PLV0, A0A2P6PZD2, A0A2P6PZP1, A0A2P6Q6H6, A0A2P6Q6I5, A0A2P6Q6J2, A0A2P6QER0, A0A2P6QKM5, A0A2P6QLI5, A0A2P6QMV0, A0A2P6QMW0, A0A2P6QMW7, A0A2P6QYC1, A0A2P6QZ82, A0A2P6R195, A0A2P6R493, A0A2P6R4H5, A0A2P6R4Q0, A0A2P6RGC8, A0A2P6RHC4, A0A2P6RIV5, A0A2P6RJI6, A0A2P6RJK6, A0A2P6RLM8, A0A2P6RMK9, A0A2P6RMM9, A0A2P6RMN8, A0A2P6RMR6, A0A2P6RNB0, A0A2P6RNZ5, A0A2P6RS32, A0A2P6RS41, A0A2P6S2E9, A0A2P6S2F0, A0A2P6S524, A0A2P6S6F7, A0A2P6S6H3, A0A2P6SLM6, A0A2P6SLN2 -> Secretory peroxidase, and Cinnamyl alcohol dehydrogenase-like
A0A2P6P4C2, A0A2P6P4E1, A0A2P6P9X0, A0A2P6P9Y4, A0A2P6PLT8, A0A2P6PLV0, A0A2P6PZD2, A0A2P6PZP1, A0A2P6Q6H6, A0A2P6Q6I5, A0A2P6Q6J2, A0A2P6QER0, A0A2P6QKM5, A0A2P6QMW0, A0A2P6QMW7, A0A2P6QYC1, A0A2P6QZ82, A0A2P6R493, A0A2P6R4H5, A0A2P6R4Q0, A0A2P6RGC8, A0A2P6RIV5, A0A2P6RJI6, A0A2P6RJK6, A0A2P6RLM8, A0A2P6RMK9, A0A2P6RMM9, A0A2P6RMN8, A0A2P6RMR6, A0A2P6RNB0, A0A2P6RNZ5, A0A2P6RS32, A0A2P6RS41, A0A2P6S2E9, A0A2P6S2F0, A0A2P6S524, A0A2P6S6F7, A0A2P6S6H3, A0A2P6SLM6, A0A2P6SLN2 -> Secretory peroxidase, and Cinnamyl alcohol dehydrogenase-like
A0A2P6P4C2, A0A2P6P4E1, A0A2P6PLT8, A0A2P6PLV0, A0A2P6PZD2, A0A2P6PZP1, A0A2P6Q6H6, A0A2P6Q6I5, A0A2P6Q6J2, A0A2P6QER0, A0A2P6QKM5, A0A2P6QMW0, A0A2P6QMW7, A0A2P6QZ82, A0A2P6R4H5, A0A2P6R4Q0, A0A2P6RGC8, A0A2P6RJI6, A0A2P6RJK6, A0A2P6RLM8, A0A2P6RMK9, A0A2P6RMM9, A0A2P6RMN8, A0A2P6RMR6, A0A2P6RNB0, A0A2P6RNZ5, A0A2P6RS32, A0A2P6RS41, A0A2P6S2E9, A0A2P6S2F0, A0A2P6S524, A0A2P6S6F7, A0A2P6S6H3, A0A2P6SLM6, A0A2P6SLN2 -> Peroxidases heam-ligand binding site, and Cinnamyl alcohol dehydrogenase-like
A0A2P6P1J0, A0A2P6P6P5, A0A2P6P6S6, A0A2P6Q7I8, A0A2P6Q7I9, A0A2P6QF29, A0A2P6RHG2, A0A2P6RMP4, A0A2P6RMQ0, A0A2P6SNE9, A0A2P6SNS3 -> Heat shock protein Hsp90 family, and SGS domain
A0A2P6P4C2, A0A2P6P4E1, A0A2P6PLT8, A0A2P6PLV0, A0A2P6PZD2, A0A2P6PZP1, A0A2P6Q6H6, A0A2P6Q6I5, A0A2P6Q6J2, A0A2P6QER0, A0A2P6QKM5, A0A2P6QZ82, A0A2P6R4H5, A0A2P6R4Q0, A0A2P6RGC8, A0A2P6RJI6, A0A2P6RJK6, A0A2P6RLM8, A0A2P6RMK9, A0A2P6RMM9, A0A2P6RMN8, A0A2P6RMR6, A0A2P6RNB0, A0A2P6RNZ5, A0A2P6RS32, A0A2P6RS41, A0A2P6S2F0, A0A2P6S524, A0A2P6S6F7, A0A2P6S6H3 -> Phenylpropanoid biosynthesis
A0A2P6PLT8, A0A2P6PLV0, A0A2P6PZP1, A0A2P6Q6H6, A0A2P6Q6I5, A0A2P6Q6J2, A0A2P6QER0, A0A2P6QKM5, A0A2P6QZ82, A0A2P6R4H5, A0A2P6R4Q0, A0A2P6RLM8, A0A2P6RMK9, A0A2P6RMM9, A0A2P6RMN8, A0A2P6RMR6, A0A2P6RNB0, A0A2P6RNZ5, A0A2P6RS32, A0A2P6RS41, A0A2P6S524, A0A2P6S6F7 -> Mixed, incl. Hydrogen peroxide, and Cinnamyl alcohol dehydrogenase-like
A0A2P6PLV0, A0A2P6PZP1, A0A2P6Q6H6, A0A2P6Q6I5, A0A2P6Q6J2, A0A2P6QER0, A0A2P6R4H5, A0A2P6R4Q0, A0A2P6RMM9, A0A2P6RMN8, A0A2P6RMR6, A0A2P6RNB0, A0A2P6RNZ5, A0A2P6S6F7 -> Mixed, incl. Hydrogen peroxide, and Berberine/berberine-like
A0A2P6Q6H6, A0A2P6Q6I5, A0A2P6Q6J2, A0A2P6R4H5, A0A2P6R4Q0, A0A2P6RMM9, A0A2P6RMN8, A0A2P6RMR6, A0A2P6RNB0 -> FAD-binding, type PCMH, subdomain 1, and Hydrogen peroxide
A0A2P6P6S6, A0A2P6Q7I8, A0A2P6Q7I9, A0A2P6QF29, A0A2P6RHG2 -> Hsp90 protein, and Co-chaperone protein p23-like
A0A2P6QZ82, A0A2P6RLM8, A0A2P6RMK9, A0A2P6RS32, A0A2P6RS41, A0A2P6S524 -> Sinapyl alcohol dehydrogenase activity, and Peroxidases heam-ligand binding site
A0A2P6P4C2, A0A2P6P4E1, A0A2P6PZD2, A0A2P6RGC8, A0A2P6RJI6, A0A2P6RJK6 -> Aldehyde dehydrogenase, glutamic acid active site, and D-isomer specific 2-hydroxyacid dehydrogenase, NAD-binding domain conserved site 1
A0A2P6PRQ4, A0A2P6RQR6, A0A2P6RXJ5, A0A2P6S2Y1, A0A2P6SI30 -> Mixed, incl. Reticulon, and Pollen receptor-like kinase 1-6/SFR4-like
A0A2P6P2N9, A0A2P6PVV7, A0A2P6Q229, A0A2P6QCQ1, A0A2P6QE69, A0A2P6QJS5, A0A2P6QZ47, A0A2P6QZ59, A0A2P6QZ63, A0A2P6R247, A0A2P6R8M6, A0A2P6RFZ8, A0A2P6RN00, A0A2P6S2P8, A0A2P6S2Q0 -> Mostly uncharacterized, incl. Membrane-associating domain, and Fatty acid omega-hydroxylase activity
A0A2P6P2N9, A0A2P6PVV7, A0A2P6Q229, A0A2P6QJS5, A0A2P6R247, A0A2P6R8M6, A0A2P6RFZ8, A0A2P6RN00, A0A2P6S2P8, A0A2P6S2Q0 -> Mixed, incl. Membrane-associating domain, and Fatty acid omega-hydroxylase activity
A0A2P6P2N9, A0A2P6PVV7, A0A2P6Q229, A0A2P6R8M6, A0A2P6RN00 -> Mixed, incl. Membrane-associating domain, and Cytochrome b561 and DOMON domain-containing protein
A0A2P6QJS5, A0A2P6R247, A0A2P6RFZ8, A0A2P6S2P8, A0A2P6S2Q0 -> Mixed, incl. Fatty acid omega-hydroxylase activity, and Peroxidase, active site
A0A2P6PZ78, A0A2P6R2A4, A0A2P6S1H7, A0A2P6SML2, A0A2P6SNF9 -> HSP90, C-terminal domain, and SGS domain
A0A2P6P1J4, A0A2P6P350, A0A2P6P7Z7, A0A2P6P823, A0A2P6PE53, A0A2P6PE69, A0A2P6PG86, A0A2P6PT90, A0A2P6PU47, A0A2P6PYL1, A0A2P6Q5R0, A0A2P6Q8L8, A0A2P6Q8N4, A0A2P6Q8P5, A0A2P6Q8Z0, A0A2P6Q9F9, A0A2P6QBC5, A0A2P6QBJ5, A0A2P6QD94, A0A2P6QDG8, A0A2P6QHA3, A0A2P6QI77, A0A2P6QR12, A0A2P6QR15, A0A2P6QR64, A0A2P6QXL6, A0A2P6QXV5, A0A2P6QXV7, A0A2P6QXY3, A0A2P6QXY7, A0A2P6R0I4, A0A2P6R0M7, A0A2P6R1E1, A0A2P6R293, A0A2P6R2C0, A0A2P6R2C1, A0A2P6R2D3, A0A2P6R2F1, A0A2P6R2I5, A0A2P6R8A0, A0A2P6RAZ6, A0A2P6RBN4, A0A2P6RE79, A0A2P6RNT6, A0A2P6RUJ6, A0A2P6RVR2, A0A2P6RVR4, A0A2P6SCE5, A0A2P6SD30, A0A2P6SD97, A0A2P6SDM1, A0A2P6SEP8, A0A2P6SG72, A0A2P6SGC5, A0A2P6SIR5, A0A2P6SMI9, A0A2P6SMS2, A0A2P6SN36, A0A2P6SN84 -> Cytochrome P450, E-class, group I
A0A2P6P1J4, A0A2P6P823, A0A2P6PG86, A0A2P6PT90, A0A2P6PU47, A0A2P6PYL1, A0A2P6Q8Z0, A0A2P6Q9F9, A0A2P6QBC5, A0A2P6QBJ5, A0A2P6QD94, A0A2P6QDG8, A0A2P6QHA3, A0A2P6QI77, A0A2P6QXV5, A0A2P6QXV7, A0A2P6QXY7, A0A2P6R0I4, A0A2P6R0M7, A0A2P6R2C0, A0A2P6R2D3, A0A2P6R2I5, A0A2P6R8A0, A0A2P6RBN4, A0A2P6RNT6, A0A2P6RVR2, A0A2P6RVR4, A0A2P6SEP8, A0A2P6SG72, A0A2P6SGC5, A0A2P6SIR5, A0A2P6SMI9, A0A2P6SMS2, A0A2P6SN36, A0A2P6SN84 -> Cytochrome P450, E-class, group I
A0A2P6PG86, A0A2P6PT90, A0A2P6PU47, A0A2P6PYL1, A0A2P6Q8Z0, A0A2P6Q9F9, A0A2P6QBC5, A0A2P6QD94, A0A2P6QDG8, A0A2P6QHA3, A0A2P6QI77, A0A2P6QXV5, A0A2P6QXV7, A0A2P6R0I4, A0A2P6R2C0, A0A2P6R2D3, A0A2P6R2I5, A0A2P6RBN4, A0A2P6RNT6, A0A2P6RVR2, A0A2P6RVR4, A0A2P6SEP8, A0A2P6SG72, A0A2P6SGC5, A0A2P6SIR5, A0A2P6SMI9, A0A2P6SMS2 -> Mixed, incl. Sporopollenin biosynthetic process, and Alkane 1-monooxygenase activity
A0A2P6PG86, A0A2P6PT90, A0A2P6PU47, A0A2P6Q9F9, A0A2P6QD94, A0A2P6QDG8, A0A2P6R2D3, A0A2P6RBN4, A0A2P6RVR2, A0A2P6RVR4, A0A2P6SEP8 -> Mixed, incl. Alkane 1-monooxygenase activity, and Cytochrome P450, E-class, group IV
A0A2P6PG86, A0A2P6R2D3, A0A2P6RBN4, A0A2P6RVR2, A0A2P6SEP8 -> Mixed, incl. Alkane 1-monooxygenase activity, and Cytochrome P450, E-class, group IV
A0A2P6PT90, A0A2P6Q9F9, A0A2P6QD94, A0A2P6QDG8, A0A2P6RVR4 -> Mixed, incl. Alkane 1-monooxygenase activity, and Brassinosteroid homeostasis
A0A2P6Q8Z0, A0A2P6QBC5, A0A2P6QHA3, A0A2P6QI77, A0A2P6QXV5, A0A2P6R2C0, A0A2P6R2I5, A0A2P6RNT6, A0A2P6SGC5, A0A2P6SIR5, A0A2P6SMI9, A0A2P6SMS2 -> Sporopollenin biosynthetic process, and Cytochrome P450, E-class, group I
A0A2P6QHA3, A0A2P6R2C0, A0A2P6R2I5, A0A2P6SGC5, A0A2P6SIR5 -> Sporopollenin biosynthetic process, and Cytochrome P450, E-class, group I
A0A2P6P1J4, A0A2P6QBJ5, A0A2P6QXY7, A0A2P6R8A0, A0A2P6SN84 -> Mixed, incl. Cytochrome P450, E-class, group II, and Uvaol dehydrogenase activity
A0A2P6P350, A0A2P6P7Z7, A0A2P6PE53, A0A2P6PE69, A0A2P6Q5R0, A0A2P6Q8L8, A0A2P6Q8N4, A0A2P6Q8P5, A0A2P6QR12, A0A2P6QR15, A0A2P6QR64, A0A2P6QXL6, A0A2P6QXY3, A0A2P6R1E1, A0A2P6R293, A0A2P6R2C1, A0A2P6R2F1, A0A2P6RAZ6, A0A2P6RE79, A0A2P6RUJ6, A0A2P6SCE5, A0A2P6SD30, A0A2P6SD97, A0A2P6SDM1 -> Cytochrome P450, E-class, group I
A0A2P6P7Z7, A0A2P6PE53, A0A2P6PE69, A0A2P6Q5R0, A0A2P6Q8L8, A0A2P6Q8P5, A0A2P6QR15, A0A2P6QR64, A0A2P6QXL6, A0A2P6QXY3, A0A2P6R2F1, A0A2P6SCE5, A0A2P6SDM1 -> Mostly uncharacterized, incl. Response to arsenic-containing substance, and Uvaol dehydrogenase activity
